NAD(+) biosynthesis in Fusarium pseudograminearum CS3096

Class: Cofactor biosynthesis. Proteins placed by automatic annotation (unreviewed entries).

Sub-pathway: nicotinate D-ribonucleotide from nicotinate
Step 1 of 1: nicotinate phosphoribosyltransferase (EC 6.3.4.21). Genes: FPSE_04346 (K3VKS6)
  5-phospho-alpha-D-ribose 1-diphosphate + nicotinate + ATP + H2O = nicotinate beta-D-ribonucleotide + ADP + phosphate + diphosphate [RHEA:36163]

Sub-pathway: quinolinate from L-kynurenine
Step 1 of 3: kynurenine 3-monooxygenase (EC 1.14.13.9). Genes: BNA4 (FPSE_08561, K3VBX5)
  L-kynurenine + NADPH + O2 + H(+) = 3-hydroxy-L-kynurenine + NADP(+) + H2O [RHEA:20545]
Step 2 of 3: kynureninase (EC 3.7.1.3). Genes: BNA5 (FPSE_04049, K3VMF9)
  L-kynurenine + H2O = anthranilate + L-alanine + H(+) [RHEA:16813]
  3-hydroxy-L-kynurenine + H2O = 3-hydroxyanthranilate + L-alanine + H(+) [RHEA:25143]
Step 2 of 3: kynureninase (EC 3.7.1.3). Genes: BNA5 (FPSE_00151, K3VUV3)
  3-hydroxy-L-kynurenine + H2O = 3-hydroxyanthranilate + L-alanine + H(+) [RHEA:25143]
  L-kynurenine + H2O = anthranilate + L-alanine + H(+) [RHEA:16813]
Step 3 of 3: 3-hydroxyanthranilate 3,4-dioxygenase (EC 1.13.11.6). Genes: BNA1 (FPSE_02726, K3VP94)
  3-hydroxyanthranilate + O2 = (2Z,4Z)-2-amino-3-carboxymuconate 6-semialdehyde [RHEA:17953]

Sub-pathway: nicotinate D-ribonucleotide from quinolinate
Step 1 of 1: nicotinate-nucleotide diphosphorylase (carboxylating) (EC 2.4.2.19). Genes: FPSE_03317 (K3W1T8)
  nicotinate beta-D-ribonucleotide + CO2 + diphosphate = quinolinate + 5-phospho-alpha-D-ribose 1-diphosphate + 2 H(+) [RHEA:12733]

Sub-pathway: deamido-NAD(+) from nicotinate D-ribonucleotide
Step 1 of 1: nicotinate-nucleotide adenylyltransferase (EC 2.7.7.18); nicotinamide-nucleotide adenylyltransferase (EC 2.7.7.1). Genes: FPSE_10494 (K3VXQ9)
  nicotinate beta-D-ribonucleotide + ATP + H(+) = deamido-NAD(+) + diphosphate [RHEA:22860]
  beta-nicotinamide D-ribonucleotide + ATP + H(+) = diphosphate + NAD(+) [RHEA:21360]

Sub-pathway: NAD(+) from deamido-NAD(+) (L-Gln route)
Step 1 of 1: NAD(+) synthase (glutamine-hydrolyzing) (EC 6.3.5.1). Genes: FPSE_07551 (K3VDU4)
  deamido-NAD(+) + L-glutamine + ATP + H2O = L-glutamate + AMP + diphosphate + NAD(+) + H(+) [RHEA:24384]
